Organism: Malus domestica
Source: MapMan bin assignment (PLAZA 5.0)

Genes assigned to this bin (2):
- MD06G1063900
- MD04G1077600

MapMan bin: Protein homeostasis > proteolysis > serine-type peptidase activities > mitochondrion Clp-type protease complex > proteolytic component ClpP2
Identifier: 19.4.2.8.1
Parent bin: Protein homeostasis > proteolysis > serine-type peptidase activities > mitochondrion Clp-type protease complex
